A KEGG organism pathway
Organism: Acinetobacter pseudolwoffii XMC5X702 (Prokaryotes > Bacteria > other Gammaproteobacteria > Moraxellales)
Projected from a reference pathway through KEGG orthologs, so not all of it need apply to this organism.
Only part of this genome's gene assignments is listed here.

Genes
  dnaE (LDO52_08385): DNA polymerase III subunit alpha [K02337; EC 2.7.7.7]
  dnaN (LDO52_00010): DNA polymerase III subunit beta [K02338; EC 2.7.7.7]
  recA (LDO52_08215): recombination protein RecA [K03553]
  recN (LDO52_01125): DNA repair protein RecN (Recombination protein N) [K03631]
  recG (LDO52_01910): ATP-dependent DNA helicase RecG [K03655; EC 5.6.2.4]

The pathway described above: Homologous recombination - Acinetobacter pseudolwoffii XMC5X702
KEGG pathway apse03440
Class: Genetic Information Processing > Replication and repair
